A KEGG organism pathway
Organism: Candidatus Sodalis pierantonii (Prokaryotes > Bacteria > Enterobacteria > Sodalis)
The steps and any description are KEGG's general ones. This genome's genes are matched to them by orthology.

Genes
mfd (SOPEG_2303): transcription-repair coupling factor [K03723; EC 5.6.2.4]
uvrA (SOPEG_1324): excinuclease ABC subunit A [K03701]
uvrB (SOPEG_0502): excinuclease ABC subunit B [K03702]
uvrC (SOPEG_1830): excinuclease ABC subunit C [K03703]
uvrD (SOPEG_0325): DNA-dependent helicase II [K03657; EC 5.6.2.4]
polA (SOPEG_3358): DNA polymerase I [K02335; EC 2.7.7.7]
ligA (SOPEG_2942): NAD-dependent DNA ligase LigA [K01972; EC 6.5.1.2]

The pathway described above: Nucleotide excision repair - Candidatus Sodalis pierantonii
KEGG pathway pes03420
Class: Genetic Information Processing > Replication and repair
